Glycine and Serine Metabolism in Pandoraea thiooxydans ATSB16
Subsystem of EMBL GEMs Pandoraea thiooxydans ATSB16, a genome-scale metabolic model of Pandoraea thiooxydans ATSB16. It holds 10 reactions and 17 genes.
The model file names no subsystems; reactions are grouped by the subsystem or pathway that their identifiers have in BiGG, VMH, KEGG or MetaCyc, so a group may be only a fragment of its pathway.

1. Alanine glyoxylate aminotransferase  irreversible, EC 2.6.1.44
   L-Alanine + Glyoxylate <=> Glycine + Pyruvate  (cytosol)
   Genes: WP_047213346.1

2. Glycine hydroxymethyltransferase, reversible, EC 2.1.2.1
   L-Serine + 5,6,7,8-Tetrahydrofolate <=> Glycine + H2O + 5,10-Methylenetetrahydrofolate  (cytosol)
   Genes: WP_047214723.1

3. Glycine C-acetyltransferase, EC 2.3.1.37
   Acetyl-CoA + Glycine <=> L-2-Amino-3-oxobutanoate + CoA  (cytosol)
   Genes: WP_083659395.1

4. D-serine dehydrogenase
   NADP+ + D-Serine <=> 2-Aminomalonate semialdehyde + H+ + NADPH  (cytosol)
   Genes: WP_047215301.1

5. L-serine dehydrogenase, EC 1.1.1.276
   NADP+ + L-Serine <=> 2-Aminomalonate semialdehyde + H+ + NADPH  (cytosol)
   Genes: WP_047213350.1 or WP_047215301.1

6. Glycerate kinase, EC 2.7.1.31
   ATP + (R)-Glycerate => D-Glycerate 2-phosphate + ADP + H+  (cytosol)
   Genes: WP_047214107.1

7. Phosphoglycerate dehydrogenase, EC 1.1.1.95
   3-Phospho-D-glycerate + NAD+ => 3-Phosphohydroxypyruvate + H+ + NADH  (cytosol)
   Genes: WP_047214498.1 or WP_047215478.1

8. Phosphoserine transaminase, EC 2.6.1.52
   3-Phosphohydroxypyruvate + L-Glutamate => 2-Oxoglutarate + O-Phospho-L-serine  (cytosol)
   Genes: WP_047214548.1 or WP_047216614.1

9. Phosphoserine phosphatase (L-serine), EC 3.1.3.3
   H2O + O-Phospho-L-serine => Phosphate + L-Serine  (cytosol)
   Genes: WP_047215968.1 or WP_083566863.1

10. L-serine deaminase, EC 4.3.1.19
   L-Serine => Ammonium + Pyruvate  (cytosol)
   Genes: WP_047212650.1 or WP_047213091.1 or WP_047214769.1 or WP_047215041.1 or WP_047215661.1

Genes: WP_047213346.1, WP_047215301.1, WP_047214723.1, WP_083659395.1, WP_047214107.1, WP_047213350.1, WP_047214498.1, WP_047215478.1, WP_047214548.1, WP_047216614.1, WP_047215968.1, WP_083566863.1, WP_047212650.1, WP_047213091.1, WP_047214769.1, WP_047215041.1, WP_047215661.1